Organism: Rattus norvegicus (translated from human by orthology)

Regulation collected from pathway and interaction resources:
Spi1 acts on [this gene product] [SPIKE; PMID 14623259]
A6JUZ0 represses transcription of [this gene product] [GOA, SIGNOR; PMID 20440264]
Runx1 induces transcription of [this gene product] [HOCOMOCO, JASPAR, TRRUST, DoRothEA confidence C; PMID 14623259]
Sp3 induces transcription of [this gene product] [RegNetwork, TRED, TRRUST, DoRothEA confidence A; PMID 14623259]
Spi1 induces transcription of [this gene product] [DoRothEA-A, PAZAR, TFactS, TFe, TRRUST, DoRothEA confidence A; PMID 14623259]

Target: Bpi
Identifier: Q6AXU0
Protein name: Bactericidal permeability-increasing protein